# Glycerolipid metabolism - Herpetosiphon aurantiacus
KEGG pathway hau00561
Organism: Herpetosiphon aurantiacus (Prokaryotes > Bacteria > Chloroflexota > Herpetosiphon)
Projected from a reference pathway through KEGG orthologs, so not all of it need apply to this organism.
Class: Metabolism > Lipid metabolism

## Reactions
  1-Acyl-sn-glycerol 3-phosphate => Phosphatidate. Phosphatidate + CoA <=> 1-Acyl-sn-glycerol 3-phosphate + Acyl-CoA (R02241, EC 2.3.1.51). Catalysed by 1-acyl-sn-glycerol-3-phosphate acyltransferase: Haur_1470, Haur_3143.
  1-Acylglycerol => Glycerol. 1-Acylglycerol + H2O <=> Glycerol + Fatty acid (R01351, EC 3.1.1.23). Catalysed by acylglycerol lipase: Haur_2956.
  Glycerol => sn-Glycerol 3-phosphate. ATP + Glycerol <=> ADP + sn-Glycerol 3-phosphate (R00847, EC 2.7.1.30). Catalysed by glycerol kinase: Haur_0798.
  Acyl phosphate + sn-Glycerol 3-phosphate => 1-Acyl-sn-glycerol 3-phosphate. Acyl phosphate + sn-Glycerol 3-phosphate <=> 1-Acyl-sn-glycerol 3-phosphate + Orthophosphate (R12241, EC 2.3.1.275). Catalysed by acyl phosphate:glycerol-3-phosphate acyltransferase: Haur_1758, Haur_4413.
  1,2-Diacyl-sn-glycerol => Phosphatidate. ATP + 1,2-Diacyl-sn-glycerol <=> ADP + Phosphatidate (R02240, EC 2.7.1.107). Catalysed by diacylglycerol kinase (ATP): Haur_2663.
  Digalactosyl-diacylglycerol => 1,2-Diacyl-3-beta-D-galactosyl-sn-glycerol. Digalactosyl-diacylglycerol + H2O <=> 1,2-Diacyl-3-beta-D-galactosyl-sn-glycerol + D-Galactose (R04470, EC 3.2.1.22). Catalysed by alpha-galactosidase: Haur_3892.
  Glycerone => Glycerone phosphate. Phosphoenolpyruvate + Glycerone <=> Pyruvate + Glycerone phosphate (R01012, EC 2.7.1.121). Catalysed by phosphoenolpyruvate---glycerone phosphotransferase subunit DhaL: Haur_1414.
  D-Glyceraldehyde <=> D-Glycerate. D-Glyceraldehyde + NAD+ + H2O <=> D-Glycerate + NADH + H+ (R01752, EC 1.2.1.3). Catalysed by aldehyde dehydrogenase (NAD+): Haur_2524, Haur_3788, Haur_3794.
  D-Glycerate => 2-Phospho-D-glycerate. D-Glycerate + ATP <=> 2-Phospho-D-glycerate + ADP (R08572, EC 2.7.1.165). Catalysed by glycerate 2-kinase: Haur_4017.
  Glycerol <=> D-Glyceraldehyde. Glycerol + NADP+ <=> D-Glyceraldehyde + NADPH + H+ (R01041, EC 1.1.1.2). Catalysed by alcohol dehydrogenase (NADP+): Haur_2951.
  Acyl-[acyl-carrier protein] => Acyl phosphate. Acyl-[acyl-carrier protein] + Orthophosphate <=> Acyl phosphate + Acyl-carrier protein (R12240, EC 2.3.1.274). Catalysed by phosphate acyltransferase: Haur_0855.
